Pathway: Glycine, serine and threonine metabolism - Pseudomonas fortuita
KEGG pathway pfou00260
Organism: Pseudomonas fortuita (Prokaryotes > Bacteria > other Gammaproteobacteria > Pseudomonas)
Genes are placed on KEGG's reference pathway by orthology. The organism may not use every step.
Class: Metabolism > Amino acid metabolism

[Betaine degradation, bacteria, betaine => pyruvate (module M00975, complete in this genome)]
(1) Betaine => N,N-Dimethylglycine. Betaine + NADH + H+ + Oxygen <=> N,N-Dimethylglycine + NAD+ + Formaldehyde + H2O (R13016, EC 1.14.13.251). Catalysed by glycine betaine monooxygenase A: gbcA (OZ911_01680); glycine betaine monooxygenase B: gbcB (OZ911_01685).
(2) N,N-Dimethylglycine => Sarcosine. N,N-Dimethylglycine + 2 Oxidized ferredoxin + H2O <=> Sarcosine + Formaldehyde + 2 Reduced ferredoxin + 2 H+ (R13028, EC 1.5.7.3). Catalysed by N,N-dimethylglycine/sarcosine dehydrogenase: dgcA (OZ911_01655); N,N-dimethylglycine/sarcosine dehydrogenase ferredoxin subunit: dgcB (OZ911_01660); N,N-dimethylglycine/sarcosine catabolism electron transfer flavoprotein subunit alpha: OZ911_01665; N,N-dimethylglycine/sarcosine catabolism electron transfer flavoprotein subunit beta: OZ911_01670.
(3) Sarcosine => Glycine. Sarcosine + H2O + Oxygen <=> Glycine + Formaldehyde + Hydrogen peroxide (R00610, EC 1.5.3.1). Catalysed by sarcosine oxidase, subunit alpha: OZ911_01735, OZ911_17555; sarcosine oxidase, subunit beta: OZ911_01725, OZ911_17545; sarcosine oxidase, subunit delta: OZ911_01730, OZ911_17550; sarcosine oxidase, subunit gamma: soxG (OZ911_01740), OZ911_17560. Alternatively: Sarcosine + Tetrahydrofolate + Oxygen <=> Glycine + 5,10-Methylenetetrahydrofolate + Hydrogen peroxide (R12967, EC 1.5.3.24). Catalysed by sarcosine oxidase, subunit alpha: OZ911_01735, OZ911_17555; sarcosine oxidase, subunit beta: OZ911_01725, OZ911_17545; sarcosine oxidase, subunit delta: OZ911_01730, OZ911_17550; sarcosine oxidase, subunit gamma: soxG, OZ911_17560. Alternatively: Sarcosine + 2 Oxidized ferredoxin + H2O <=> Glycine + Formaldehyde + 2 Reduced ferredoxin + 2 H+ (R13029, EC 1.5.7.3). Catalysed by N,N-dimethylglycine/sarcosine dehydrogenase: dgcA; N,N-dimethylglycine/sarcosine dehydrogenase ferredoxin subunit: dgcB; N,N-dimethylglycine/sarcosine catabolism electron transfer flavoprotein subunit alpha: OZ911_01665; N,N-dimethylglycine/sarcosine catabolism electron transfer flavoprotein subunit beta: OZ911_01670.
(4) Glycine <=> L-Serine. 5,10-Methylenetetrahydrofolate + Glycine + H2O <=> Tetrahydrofolate + L-Serine (R00945, EC 2.1.2.1). Catalysed by glycine hydroxymethyltransferase: OZ911_01720, glyA (OZ911_03505), glyA (OZ911_11440).
(5) L-Serine => Pyruvate. L-Serine <=> Pyruvate + Ammonia (R00220, EC 4.3.1.17, 4.3.1.19). Catalysed by L-serine dehydratase: OZ911_01600, OZ911_04860, OZ911_15030; threonine dehydratase: OZ911_14785, ilvA (OZ911_15360), ilvA (OZ911_27490); L-serine/L-threonine ammonia-lyase: OZ911_13345.

[Threonine biosynthesis, aspartate => homoserine => threonine (module M00018, complete in this genome)]
(1) L-Aspartate => 4-Phospho-L-aspartate. ATP + L-Aspartate <=> ADP + 4-Phospho-L-aspartate (R00480, EC 2.7.2.4). Catalysed by aspartate kinase: OZ911_21130.
(2) 4-Phospho-L-aspartate => L-Aspartate 4-semialdehyde. L-Aspartate 4-semialdehyde + Orthophosphate + NADP+ <=> 4-Phospho-L-aspartate + NADPH + H+ (R02291, EC 1.2.1.11). Catalysed by aspartate-semialdehyde dehydrogenase: asd (OZ911_07435).
(3) L-Aspartate 4-semialdehyde <=> L-Homoserine. L-Homoserine + NAD+ <=> L-Aspartate 4-semialdehyde + NADH + H+ (R01773, EC 1.1.1.3). Catalysed by homoserine dehydrogenase: OZ911_05285. Alternatively: L-Homoserine + NADP+ <=> L-Aspartate 4-semialdehyde + NADPH + H+ (R01775, EC 1.1.1.3). Catalysed by homoserine dehydrogenase: OZ911_05285.
(4) L-Homoserine => O-Phospho-L-homoserine. ATP + L-Homoserine <=> ADP + O-Phospho-L-homoserine (R01771, EC 2.7.1.39). Catalysed by homoserine kinase type II: OZ911_00610.
(5) O-Phospho-L-homoserine => L-Threonine. O-Phospho-L-homoserine + H2O <=> L-Threonine + Orthophosphate (R01466, EC 4.2.3.1). Catalysed by threonine synthase: thrC (OZ911_05290).

[Serine biosynthesis, glycerate-3P => serine (module M00020, complete in this genome)]
(1) 3-Phospho-D-glycerate <=> 3-Phosphonooxypyruvate. 3-Phospho-D-glycerate + NAD+ <=> 3-Phosphonooxypyruvate + NADH + H+ (R01513, EC 1.1.1.95). Catalysed by D-3-phosphoglycerate dehydrogenase / 2-oxoglutarate reductase: OZ911_17675, serA (OZ911_27520).
(2) 3-Phosphonooxypyruvate <=> O-Phospho-L-serine. O-Phospho-L-serine + 2-Oxoglutarate <=> 3-Phosphonooxypyruvate + L-Glutamate (R04173, EC 2.6.1.52). Catalysed by phosphoserine aminotransferase: serC (OZ911_06425).
(3) O-Phospho-L-serine => L-Serine. O-Phospho-L-serine + H2O <=> L-Serine + Orthophosphate (R00582, EC 3.1.3.3). Catalysed by phosphoserine phosphatase: serB (OZ911_26200).

[Betaine biosynthesis, choline => betaine (module M00555, complete in this genome)]
(1) Choline => Betaine aldehyde. Choline + Acceptor <=> Betaine aldehyde + Reduced acceptor (R01025, EC 1.1.99.1). Catalysed by choline dehydrogenase: betA (OZ911_11415), betA (OZ911_26965).
(2) Betaine aldehyde => Betaine. Betaine aldehyde + NAD+ + H2O <=> Betaine + NADH + 2 H+ (R02565, EC 1.2.1.8). Catalysed by betaine-aldehyde dehydrogenase: OZ911_03710, betB (OZ911_26960). Alternatively: Betaine aldehyde + NADP+ + H2O <=> Betaine + NADPH + 2 H+ (R02566, EC 1.2.1.8). Catalysed by betaine-aldehyde dehydrogenase: OZ911_03710, betB.

[Glycine cleavage system (module M00621, complete in this genome)]
(1) Glycine + Lipoylprotein <=> [Protein]-S8-aminomethyldihydrolipoyllysine + CO2 (R03425, EC 1.4.4.2). Catalysed by glycine cleavage system P protein (glycine dehydrogenase): gcvP (OZ911_04865), gcvP (OZ911_11435), gcvP (OZ911_27740).
(2) [Protein]-S8-aminomethyldihydrolipoyllysine + Tetrahydrofolate <=> Dihydrolipoylprotein + 5,10-Methylenetetrahydrofolate + Ammonia (R04125, EC 2.1.2.10). Catalysed by glycine cleavage system T protein (aminomethyltransferase): gcvT (OZ911_04855), gcvT (OZ911_27750).
(3) Dihydrolipoylprotein => Lipoylprotein. Dihydrolipoylprotein + NAD+ <=> Lipoylprotein + NADH + H+ (R03815, EC 1.8.1.4). Catalysed by dihydrolipoyl dehydrogenase: lpdA (OZ911_19970), lpdA (OZ911_21055), lpdA (OZ911_28600).
(4) From the substrate of step 2: Glycine + Tetrahydrofolate => Ammonia + 5,10-Methylenetetrahydrofolate. Glycine + Tetrahydrofolate + NAD+ <=> 5,10-Methylenetetrahydrofolate + Ammonia + CO2 + NADH + H+ (R01221, EC 1.4.1.27). Catalysed by glycine cleavage system P protein (glycine dehydrogenase): gcvP; dihydrolipoyl dehydrogenase: lpdA; glycine cleavage system T protein (aminomethyltransferase): gcvT; glycine cleavage system H protein: gcvH (OZ911_04870), gcvH (OZ911_11430), gcvH (OZ911_27745).

[Further reactions]
  L-Aspartate 4-semialdehyde => L-2,4-Diaminobutanoate. L-Glutamate + L-Aspartate 4-semialdehyde <=> 2-Oxoglutarate + L-2,4-Diaminobutanoate (R06977, EC 2.6.1.76). Catalysed by L-2,4-diaminobutyrate transaminase: OZ911_16650.
  L-Cystathionine <=> L-Cysteine. L-Cystathionine + H2O <=> L-Cysteine + Ammonia + 2-Oxobutanoate (R01001, EC 4.4.1.1). Catalysed by cystathionine gamma-lyase: OZ911_21750.
  L-Threonine <=> Glycine. L-Threonine <=> Glycine + Acetaldehyde (R00751, EC 4.1.2.48). Catalysed by threonine aldolase: OZ911_01715.
  Aminoacetone => Methylglyoxal. Aminoacetone + H2O + Oxygen <=> Methylglyoxal + Ammonia + Hydrogen peroxide (R02529, EC 1.4.3.4). Catalysed by monoamine oxidase: OZ911_17745, OZ911_26570.
  Creatine => Sarcosine. Creatine + H2O <=> Sarcosine + Urea (R01566, EC 3.5.3.3). Catalysed by creatinase: OZ911_12755, OZ911_16915.
  Glycine <=> L-Allothreonine. L-Allothreonine <=> Glycine + Acetaldehyde (R06171, EC 4.1.2.48). Catalysed by threonine aldolase: OZ911_01715.
  L-Allothreonine => L-2-Amino-3-oxobutanoic acid. L-Allothreonine + NADP+ <=> L-2-Amino-3-oxobutanoic acid + NADPH + H+ (R10851, EC 1.1.1.381). Catalysed by 3-hydroxy acid dehydrogenase / malonic semialdehyde reductase: OZ911_02665, OZ911_25980.
  L-Threonine => 2-Oxobutanoate. L-Threonine <=> 2-Oxobutanoate + Ammonia (R00996, EC 4.3.1.19). Catalysed by threonine dehydratase: OZ911_14785, ilvA; L-serine/L-threonine ammonia-lyase: OZ911_13345.
  L-Serine <=> D-Serine (R00589, EC 5.1.1.10). Catalysed by amino-acid racemase: alr (OZ911_17040).
  D-Serine <=> Pyruvate. D-Serine <=> Pyruvate + Ammonia (R00221, EC 4.3.1.18). Catalysed by D-serine dehydratase: OZ911_11320.
  L-Serine => Phosphatidylserine. CDP-diacylglycerol + L-Serine <=> CMP + Phosphatidylserine (R01800, EC 2.7.8.8). Catalysed by CDP-diacylglycerol---serine O-phosphatidyltransferase: pssA (OZ911_16900); CDP-diacylglycerol---serine O-phosphatidyltransferase: pssA (OZ911_24600).
  L-Serine => L-Tryptophan. L-Serine + Indoleglycerol phosphate <=> L-Tryptophan + D-Glyceraldehyde 3-phosphate + H2O (R02722, EC 4.2.1.20). Catalysed by tryptophan synthase alpha chain: trpA (OZ911_00385); tryptophan synthase beta chain: trpB (OZ911_00390).
  D-Glycerate <=> Hydroxypyruvate. D-Glycerate + NAD+ <=> Hydroxypyruvate + NADH + H+ (R01388, EC 1.1.1.29, 1.1.1.81). Catalysed by glycerate dehydrogenase: OZ911_03935; glyoxylate/hydroxypyruvate/2-ketogluconate reductase: OZ911_24060.
  D-Glycerate <=> Hydroxypyruvate. D-Glycerate + NADP+ <=> Hydroxypyruvate + NADPH + H+ (R01392, EC 1.1.1.79, 1.1.1.81). Catalysed by glyoxylate/hydroxypyruvate/2-ketogluconate reductase: OZ911_24060.
  D-Glycerate => 2-Phospho-D-glycerate. D-Glycerate + ATP <=> 2-Phospho-D-glycerate + ADP (R08572, EC 2.7.1.165). Catalysed by glycerate 2-kinase: OZ911_14855; glycerate 2-kinase: OZ911_16530, OZ911_20505.
  2-Phospho-D-glycerate <=> 3-Phospho-D-glycerate (R01518, EC 5.4.2.12). Catalysed by 2,3-bisphosphoglycerate-independent phosphoglycerate mutase: gpmI (OZ911_26930).

[Modules complete in this genome]
  Serine biosynthesis, glycerate-3P => serine (M00020)
  Threonine biosynthesis, aspartate => homoserine => threonine (M00018)
  Betaine biosynthesis, choline => betaine (M00555)
  Glycine cleavage system (M00621)
  Betaine degradation, bacteria, betaine => pyruvate (M00975)
